One subsystem of Gut microbiome atlas model msp_1716, a genome-scale metabolic model of unclassified Roseburia (metagenomic species pangenome msp_1716): 9 reactions.
The model file names no subsystems; reactions are grouped by the subsystem or pathway that their identifiers have in BiGG, VMH, KEGG or MetaCyc, so a group may be only a fragment of its pathway.

reaction | equation | compartment | EC | gene rule | PMID
rxn00735 | NADH + CO2 + 2-Oxobutyrate <-> NAD + D-erythro-3-Methylmalate | cytosol | 1.1.1.85 | - | -
rxn02751 | H2O + Citraconate <-> D-erythro-3-Methylmalate | cytosol | - | - | -
3-Carboxy-3-hydroxy-4-methylpentanoate 3-methyl-2-oxobutanoate-lyase | H2O + Acetyl-CoA + 3-Methyl-2-oxobutanoate -> CoA + H+ + 2-Isopropylmalate | cytosol | 2.3.3.13, 4.1.3.12 | - | -
2-Isopropylmalate hydro-lyase | 2-Isopropylmalate <-> H2O + 2-Isopropylmaleate | cytosol | 4.2.1.33 | - | -
3-Isopropylmalate hydro-lyase | 3-Isopropylmalate <-> H2O + 2-Isopropylmaleate | cytosol | 4.2.1.33 | - | -
(R)-2-Methylmalate hydro-lyase | D-Citramalate <-> H2O + Citraconate | cytosol | 4.2.1.35 | - | -
3-Isopropylmalate:NAD+ oxidoreductase | NAD + 3-Isopropylmalate <-> NADH + H+ + 2-isopropyl-3-oxosuccinate | cytosol | 1.1.1.85 | - | -
(R)-2,3-Dihydroxy-3-methylpentanoate hydro-lyase | 2,3-Dihydroxy-3-methylvalerate -> H2O + 3MOP | cytosol | 4.2.1.9 | - | -
2-aceto-2-hydroxybutanoate synthase | Pyruvate + H+ + 2-Oxobutyrate -> CO2 + 2-Aceto-2-hydroxybutanoate | cytosol | 4.1.3.18 | - | -

Subsystem: Valine, leucine and isoleucine biosynthesis